Nucleotide metabolism > pyrimidines > phosphotransfers > uridylate kinase
Eucalyptus grandis, MapMan bin assignment (PLAZA 5.0)

Identifier: 6.2.3.1
Parent bin: Nucleotide metabolism > pyrimidines > phosphotransfers

Genes assigned to this bin (6):
LOC104419464, Eucgr.D01166, Eucgr.G00158, Eucgr.G00116, LOC104449558, LOC104441324
